Tetrahydrofolate biosynthesis in Nitrolancea hollandica Lb

Class: Cofactor biosynthesis. Proteins placed by automatic annotation (unreviewed entries).

Sub-pathway: 2-amino-4-hydroxy-6-hydroxymethyl-7,8-dihydropteridine diphosphate from 7,8-dihydroneopterin triphosphate
Step 3 of 4: dihydroneopterin aldolase (EC 4.1.2.25). Genes: folB (NITHO_1580014, I4EDP3)
  7,8-dihydroneopterin = 6-hydroxymethyl-7,8-dihydropterin + glycolaldehyde [RHEA:10540]

Not placed at a step:
Other members. Genes: folK (NITHO_1580017, I4EDP6)
